Organism: Oceanobacillus picturae. Proteins placed by automatic annotation (unreviewed entries).

Sub-pathway: FMN from riboflavin (ATP route)
Step 1 of 1: riboflavin kinase (EC 2.7.1.26); FAD synthase (EC 2.7.7.2). Genes: ribF (BN988_00646, W9A8W0)
  riboflavin + ATP = FMN + ADP + H(+) [RHEA:14357]
  FMN + ATP + H(+) = FAD + diphosphate [RHEA:17237]

Pathway: FMN biosynthesis (cofactor biosynthesis) in Oceanobacillus picturae.
